Protein biosynthesis > translation initiation > mRNA loading
Acer truncatum, MapMan bin assignment (PLAZA 5.0)

Identifier: 17.4.2
Parent bin: Protein biosynthesis > translation initiation
Child terms with annotated genes: Protein biosynthesis > translation initiation > mRNA loading > mRNA unwinding factor (eIF4A) (3); Protein biosynthesis > translation initiation > mRNA loading > mRNA unwinding factor (eIF4B) (1); Protein biosynthesis > translation initiation > mRNA loading > eIF4F mRNA unwinding complex (2); Protein biosynthesis > translation initiation > mRNA loading > eIF-iso4F unwinding complex (3); Protein biosynthesis > translation initiation > mRNA loading > mRNA poly-A-tail binding factor (PABP) (8)

Protein biosynthesis > translation initiation > mRNA loading > mRNA unwinding factor (eIF4A) (3):
Atru.chr1.3792 Atru.chr7.1628 Atru.chr7.1934

Protein biosynthesis > translation initiation > mRNA loading > mRNA unwinding factor (eIF4B) (1):
Atru.chr11.2159

Protein biosynthesis > translation initiation > mRNA loading > eIF4F mRNA unwinding complex (2):
- Atru.chr10.1456
- Atru.chr5.83

Protein biosynthesis > translation initiation > mRNA loading > eIF-iso4F unwinding complex (3):
Atru.chr4.1936, Atru.chr7.43, Atru.chr7.2555

Protein biosynthesis > translation initiation > mRNA loading > mRNA poly-A-tail binding factor (PABP) (8):
- Atru.chr13.1981
- Atru.chr3.282
- Atru.chr1.3601
- Atru.chr13.727
- Atru.chr3.3429
- Atru.chr1.3562
- Atru.chr5.2639
- Atru.chr8.1696
